Organism: Chryseobacterium aquaticum. Proteins placed by automatic annotation (unreviewed entries).

Sub-pathway: adenosylcobalamin from cob(II)yrinate a,c-diamide
Step 2 of 7: corrinoid adenosyltransferase (EC 2.5.1.17). Genes: AR438_00400 (A0A0Q3LW05)
  2 cob(II)yrinate a,c diamide + reduced [electron-transfer flavoprotein] + 2 ATP = 2 adenosylcob(III)yrinate a,c-diamide + 2 triphosphate + oxidized [electron-transfer flavoprotein] + 3 H(+) [RHEA:11528]
  2 cob(II)alamin + reduced [electron-transfer flavoprotein] + 2 ATP = 2 adenosylcob(III)alamin + 2 triphosphate + oxidized [electron-transfer flavoprotein] + 3 H(+) [RHEA:28671]

Pathway: adenosylcobalamin biosynthesis (cofactor biosynthesis) in Chryseobacterium aquaticum.
